Protoheme biosynthesis in Alicyclobacillus hesperidum

Class: Porphyrin-containing compound metabolism. Proteins placed by automatic annotation (unreviewed entries).

Member: coproporphyrinogen III oxidase (coproporphyrin-forming) (EC 1.3.3.15). Genes: SAMN04489725_10130 (A0A1H2Q1F6), SAMN04489725_12919 (A0A1H2Y7W4)
  coproporphyrinogen III + 3 O2 = coproporphyrin III + 3 H2O2 [RHEA:43436]
Member: coproporphyrin ferrochelatase (EC 4.99.1.9). Genes: cpfC (SAMN04489725_10129, A0A1H2Q192)
  Fe-coproporphyrin III + 2 H(+) = coproporphyrin III + Fe(2+) [RHEA:49572]
